Organism: Rattus norvegicus (translated from human by orthology)
Evidence: text mining, prediction, high-throughput screens or automatic expansion of pathway diagrams; not curated as such by hand

Text-mined or predicted regulation:
1. E2f4 regulates transcription of [this gene product] [ARACNe-GTEx, HTRIdb, PAZAR, DoRothEA confidence D; PMID 17531812]
2. Transcription factors without a cited paper, each regulates transcription of [this gene product]: A0A8I5ZMQ8 [ENCODE-proximal, HOCOMOCO, JASPAR, PAZAR, DoRothEA confidence C]; A0A8I5ZPH2, Mbd2, Thap1 [ReMap, DoRothEA confidence D]; A6JL60, Gtf2b, Max, Myc, Taf1, Yy1 [ENCODE-proximal]; Egr1, Ets1, Fos, Foxa1, Gata2, Gata3, Tfap2c [PAZAR, DoRothEA confidence D]; Zfp263 [ARACNe-GTEx, PAZAR, DoRothEA confidence D]

Target: Nom1
Identifier: A0A8I6AUC8